A KEGG organism pathway
Organism: Rhodococcus koreensis (Prokaryotes > Bacteria > Actinomycetota > Rhodococcus)
The steps and any description are KEGG's general ones. This genome's genes are matched to them by orthology.

Genes:
* JWS14_35360: ribonuclease III [K03685; EC 3.1.26.3]
* orn (JWS14_07285): oligoribonuclease [K13288; EC 3.1.-.-]

This pathway is Ribosome biogenesis in eukaryotes - Rhodococcus koreensis.
KEGG pathway rko03008
Class: Genetic Information Processing > Translation
